# Seita.1G372800 targets

Organism: Setaria italica
Source: PlantRegMap
Method: promoter motif matches that lie in conserved elements or pass the FunTFBS conservation filter

Targets with a functional binding site (FunTFBS) (13):
Seita.1G369300, Seita.7G296000, Seita.1G313100, Seita.7G211100, Seita.2G016600, Seita.1G122800, Seita.7G295900, Seita.7G295800, Seita.4G238600, Seita.7G331100, Seita.2G187100, Seita.3G021300, Seita.9G139800

Targets with a motif in a conserved element (58):
Seita.8G246700, Seita.9G258400, Seita.3G027800, Seita.7G098300, Seita.6G110800, Seita.2G235600, Seita.9G525400, Seita.5G432100, Seita.3G246300, Seita.J005800, Seita.3G163300, Seita.6G143500, Seita.2G130600, Seita.8G067500, Seita.6G102100, Seita.3G050000, Seita.2G069800, Seita.9G445900, Seita.4G116300, Seita.9G219600, Seita.J009600, Seita.1G315900, Seita.2G271200, Seita.9G566600, Seita.1G007500,
Seita.1G329400, Seita.6G016000, Seita.2G263600, Seita.8G102000, Seita.2G402600, Seita.1G140500, Seita.3G055800, Seita.9G542900, Seita.2G301600, Seita.1G372300, Seita.6G008200, Seita.2G328800, Seita.7G158900, Seita.2G317900, Seita.6G214000, Seita.9G533800, Seita.6G151300, Seita.1G137900, Seita.3G016000, Seita.7G123300, Seita.1G362700, Seita.7G084700, Seita.7G194500, Seita.7G197400, Seita.9G128500,
Seita.9G542300, Seita.4G125900, Seita.7G195200, Seita.5G146800, Seita.9G064900, Seita.5G143000, Seita.8G160400, Seita.1G156700
